Organism: Pseudoclavibacter endophyticus. Proteins placed by automatic annotation (unreviewed entries).

Sub-pathway: FAD from FMN
Step 1 of 1: FAD synthase (EC 2.7.7.2); riboflavin kinase (EC 2.7.1.26). Genes: F8O04_06755 (A0A6H9WP82)
  FMN + ATP + H(+) = FAD + diphosphate [RHEA:17237]
  riboflavin + ATP = FMN + ADP + H(+) [RHEA:14357]

Pathway: FAD biosynthesis (cofactor biosynthesis) in Pseudoclavibacter endophyticus.
